MapMan bin: Solute transport > carrier-mediated transport > DMT-type transporter superfamily > group-NST/TPT transporter activities > nucleotide sugar transporter *(UTR6)
Species: Solanum tuberosum
Database: MapMan bin assignment (Mercator4 v7, UniTato)
Identifier: 24.2.1.1.6
Parent bin: Solute transport > carrier-mediated transport > DMT-type transporter superfamily > group-NST/TPT transporter activities

Genes assigned to this bin (2):
- Soltu.DM.11G004080
- Soltu.DM.09G031770
